CDP-diacylglycerol biosynthesis in Alkalimonas amylolytica

Class: Phospholipid metabolism. Proteins placed by automatic annotation (unreviewed entries).

Sub-pathway: CDP-diacylglycerol from sn-glycerol 3-phosphate
Step 1 of 3: glycerol-3-phosphate 1-O-acyltransferase (EC 2.3.1.15). Genes: plsB (SAMN04488051_107124, A0A1H4ELE6)
  sn-glycerol 3-phosphate + an acyl-CoA = a 1-acyl-sn-glycero-3-phosphate + CoA [RHEA:15325]
Step 2 of 3: 1-acylglycerol-3-phosphate O-acyltransferase (EC 2.3.1.51). Genes: SAMN04488051_101305 (A0A1H3XME1)
  a 1-acyl-sn-glycero-3-phosphate + an acyl-CoA = a 1,2-diacyl-sn-glycero-3-phosphate + CoA [RHEA:19709]
Step 3 of 3: phosphatidate cytidylyltransferase (EC 2.7.7.41). Genes: SAMN04488051_10999 (A0A1H4F9J2)
  a 1,2-diacyl-sn-glycero-3-phosphate + CTP + H(+) = a CDP-1,2-diacyl-sn-glycerol + diphosphate [RHEA:16229]
